MapMan bin: Protein biosynthesis > ribosome biogenesis > large ribosomal subunit (LSU) > LSU processome
Species: Physcomitrium patens
Database: MapMan bin assignment (MapMan store resource 542)
Identifier: 17.1.2.2
Parent bin: Protein biosynthesis > ribosome biogenesis > large ribosomal subunit (LSU)
Child terms with annotated genes: Protein biosynthesis > ribosome biogenesis > large ribosomal subunit (LSU) > LSU processome > pre-60S ribosomal subunit nuclear assembly (22); Protein biosynthesis > ribosome biogenesis > large ribosomal subunit (LSU) > LSU processome > pre-60S ribosomal subunit nuclear export (11); Protein biosynthesis > ribosome biogenesis > large ribosomal subunit (LSU) > LSU processome > 60S ribosomal subunit cytoplasmic maturation (13)

Protein biosynthesis > ribosome biogenesis > large ribosomal subunit (LSU) > LSU processome > pre-60S ribosomal subunit nuclear assembly (22):
pp3c11_7560v3.1, pp3c12_9000v3.1, pp3c13_24500v3.1, pp3c16_1080v3.1, pp3c18_14790v3.1, pp3c18_8470v3.1, pp3c1_10040v3.1, pp3c1_3230v3.1, pp3c1_35350v3.1, pp3c20_4830v3.1, pp3c22_7700v3.1, pp3c23_13260v3.1, pp3c23_20710v3.1, pp3c25_320v3.1, pp3c26_6490v3.1, pp3c2_30030v3.1, pp3c3_23250v3.1, pp3c3_32540v3.1, pp3c3_32550v3.1, pp3c4_19370v3.1, pp3c6_25210v3.1, pp3c8_3240v3.1

Protein biosynthesis > ribosome biogenesis > large ribosomal subunit (LSU) > LSU processome > pre-60S ribosomal subunit nuclear export (11):
pp3s128_30v3.1, pp3c8_7540v3.1, pp3c7_14570v3.1, pp3c13_22060v3.1, pp3c3_9760v3.1, pp3c11_25500v3.1, pp3c11_15930v3.1, pp3c8_22130v3.1, pp3c24_4150v3.1, pp3c2_24640v3.1, pp3c22_17820v3.1

Protein biosynthesis > ribosome biogenesis > large ribosomal subunit (LSU) > LSU processome > 60S ribosomal subunit cytoplasmic maturation (13):
- pp3c4_180v3.1
- pp3c17_19500v3.1
- pp3c23_17430v3.1
- pp3c14_26000v3.1
- pp3c3_21040v3.1
- pp3c7_2280v3.1
- pp3c24_13910v3.1
- pp3c17_21830v3.1
- pp3c2_4670v3.1
- pp3c1_15210v3.1
- pp3c7_27020v3.1
- pp3c2_28530v3.1
- pp3s46_10v3.1
